Homologous recombination - Shewanella xiamenensis
KEGG pathway sxm03440
Organism: Shewanella xiamenensis (Prokaryotes > Bacteria > other Gammaproteobacteria > Shewanella)
The steps and any description are KEGG's general ones. This genome's genes are matched to them by orthology.
Class: Genetic Information Processing > Replication and repair

Homologous recombination (HR) is essential for the accurate repair of DNA double-strand breaks (DSBs), potentially lethal lesions. HR takes place in the late S-G2 phase of the cell cycle and involves the generation of a single-stranded region of DNA, followed by strand invasion, formation of a Holliday junction, DNA synthesis using the intact strand as a template, branch migration and resolution. It is investigated that RecA/Rad51 family proteins play a central role. The breast cancer susceptibility protein Brca2 and the RecQ helicase BLM (Bloom syndrome mutated) are tumor suppressors that maintain genome integrity, at least in part, through HR.

Genes:
- recJ (MKD32_16555): single-stranded-DNA-specific exonuclease RecJ [K07462; EC 3.1.-.-]
- ssb (MKD32_03250): single-stranded DNA-binding protein [K03111]
- recF (MKD32_00015): DNA replication/repair protein RecF [K03629]
- recO (MKD32_14830): DNA repair protein RecO [K03584]
- recR (MKD32_11925): recombination mediator RecR [K06187]
- recA (MKD32_05600): recombinase RecA [K03553]
- polA (MKD32_20390): DNA polymerase I [K02335; EC 2.7.7.7]
- ruvA (MKD32_09755): Holliday junction branch migration protein RuvA [K03550]
- ruvB (MKD32_09760): Holliday junction branch migration DNA helicase RuvB [K03551; EC 5.6.2.4]
- ruvC (MKD32_09750): crossover junction endodeoxyribonuclease RuvC [K01159; EC 3.1.21.10]
- recG (MKD32_01945): ATP-dependent DNA helicase RecG [K03655; EC 5.6.2.4]
- recB (MKD32_11130): exodeoxyribonuclease V subunit beta [K03582; EC 3.1.11.5]
- recC (MKD32_11125): exodeoxyribonuclease V subunit gamma [K03583; EC 3.1.11.5]
- recD (MKD32_11135): exodeoxyribonuclease V subunit alpha [K03581; EC 3.1.11.5]
- dnaE (MKD32_13645): DNA polymerase III subunit alpha [K02337; EC 2.7.7.7]
- dnaN (MKD32_00010): DNA polymerase III subunit beta [K02338; EC 2.7.7.7]
- dnaX (MKD32_11935): DNA polymerase III subunit gamma/tau [K02343; EC 2.7.7.7]
- holA (MKD32_15630): DNA polymerase III subunit delta [K02340; EC 2.7.7.7]
- holB (MKD32_11535): DNA polymerase III subunit delta' [K02341; EC 2.7.7.7]
- MKD32_08070: 3'-5' exonuclease [K02342; EC 2.7.7.7]
- dnaQ (MKD32_10710): DNA polymerase III subunit epsilon [K02342; EC 2.7.7.7]
- MKD32_11155: 3'-5' exonuclease [K02342; EC 2.7.7.7]
- MKD32_05660: DNA polymerase III subunit chi [K02339; EC 2.7.7.7]
- priA (MKD32_02870): primosomal protein N' [K04066; EC 5.6.2.4]
- priB (MKD32_03695): primosomal replication protein N [K02686]
- MKD32_12855: primosomal replication protein [K04067]
